Alpha-ribazole biosynthesis in Desulfolutivibrio sulfodismutans

Class: Nucleoside biosynthesis. Proteins placed by automatic annotation (unreviewed entries).

Sub-pathway: alpha-ribazole from 5,6-dimethylbenzimidazole
Step 1 of 2: nicotinate-nucleotide--dimethylbenzimidazole phosphoribosyltransferase (EC 2.4.2.21). Genes: cobT (G3N56_17140, A0A7K3NQK4)
  5,6-dimethylbenzimidazole + nicotinate beta-D-ribonucleotide = alpha-ribazole 5'-phosphate + nicotinate + H(+) [RHEA:11196]
